Organism: Zea mays
Source: CornCyc table of 20230103 (computationally predicted pathway/genome database)
The source copy stores no step order; order and directions below are inferred from shared metabolites.

Steps:
1. L-ascorbate + an oxidized electron carrier => dehydroascorbate + a reduced two electron carrier
   no enzyme is linked to this step in the database
2. dehydroascorbate + H2O => 2,3-didehydro-L-gulonate (spontaneous)
3. 2,3-didehydro-L-gulonate => 2-carboxy-L-xylonolactone (spontaneous)
4. 2-carboxy-L-xylonolactone + H2O => 2-carboxy-L-threo-pentonate + H+ (spontaneous)
5. 2-carboxy-L-threo-pentonate + H+ => L-lyxonate + CO2 (EC 4.1.1.-)
   no enzyme is linked to this step in the database

Pathway name: L-ascorbate degradation V

Identifier: PWY-6959
Pathway class: L-Ascorbate Degradation
Evidence in the reference record: computational

Summary (from the reference record of this pathway):
Summary from MetaCyc:

General Background

L-ascorbate, also known as vitamin C, fulfils multiple essential roles in both plants and animals. Being a strong reducing agent, it functions as an antioxidant and a redox buffer. It is also a cofactor for several enzymes, which are involved in many important pathways, including collagen hydroxylation, carnitine biosynthesis, norepinephrine biosynthesis, and hormone and tyrosine metabolism. In plants L-ascorbate is also implicated in defense against pathogens and in control of plant growth and development. A significant proportion of a plant’s ascorbate is found in the apoplast (the aqueous solution permeating the cell walls) [PMID 15608627].

Under aerobic conditions L-ascorbate is oxidized in cells to dehydroascorbate (via the radical monodehydroascorbate radical), which can be recycled back to ascorbate by the ascorbate glutathione cycle. However, once formed, dehydroascorbate can be further broken down in vivo by irreversible reactions, escaping the ascorbate glutathione cycle.

Several pathways for the irreversible catabolism of ascorbate have been described. Facultatively aerobic bacteria such as Escherichia coli and Klebsiella pneumoniae degrade L-ascorbate by different pathways under aerobic and anaerobic conditions (see L-ascorbate degradation II (bacterial, aerobic) and L-ascorbate degradation I (bacterial, anaerobic)). The anaerobic pathway begins with phosphorylation of ascorbate (mediated by a PTS-type transporter), while the aerobic pathway proceeds via 2,3-didehydro-L-gulonate. Both pathways produce D-xylulose 5-phosphate, a centeral metabolite that is fed into the pentose phosphate pathway [PMID 18708499].

Plants from the Vitaceae family (e.g. grapes) metabolize ascorbate to L-tartrate via the intermediates 2-keto-L-gulonate and L-idonate (see pathway L-ascorbate degradation IV). The tartrate skeleton is derived from carbons 1-4 of L-ascorbate, indicating a cleavage between carbons 4 and 5 [PMID 16567629]. 

The geraniaceous plant Pelargonium crispum metabolizes ascorbate to L-tartrate and oxalate via a different pathway, with L-threonate, rather than L-idonate, as an intermediate (see pathway L-ascorbate degradation III). In this case the tartrate skeleton is derived from carbons 3-6 of L-ascorbate, indicating a cleavage between carbons 2 and 3 [PMID 15862089]. Grapes are also known to accumulate oxalate, and thus may be using both pathways to generate tartrate.

About This Pathway

2,3-didehydro-L-gulonate (DKG) is a well established degradation product of dehydroascorbate (DHA), although the pathway(s) it is involved in are not well characterized. A study of ascorbate degradation by human lens homogenates found that under non-oxidative conditions DHA was hydrolyzed to DKG, which was subsequently converted to oxalate and L-erythrulose [PMID 10727845]. These findings contradicted an earlier study of L-ascorbate degradation into oxalate in several plants, which found that DKG was a very poor substrate for oxalate production (although it is possible that the pathways differ among plants and animals) [PMID 16659288].

This pathway describes the findings of a careful study that evaluated the different chemical reactions involved in DHA catabolism in the plant apoplast [PMID 21846329]. The study determined that DHA is a branch point in ascorbate catabolism - under oxidative conditions it is oxidized to oxalate and its esters (see L-ascorbate degradation III), while under non-oxidative conditions it is hydrolyzed to DKG. The oxidation:hydrolysis ratio is determined by the concentration of reactive oxygen species. 

Under non-enzymatic, non-oxidative conditions, DKG was formed slowly and converted to 2-carboxy-L-xylonolactone, which was reversibly de-lactonized to 2-carboxy-L-threo-pentonate [PMID 21846329]. There was little evidence for enzyme activity in the catabolism of DKG. The presence of either L-ascorbate or hydrogen peroxide supressed the formation of 2-carboxy-L-xylonolactone, suggesting that DKG was diverted under these conditions to competing oxidative pathways.

The fact that the pathway proceeds non-enzymatically suggests that it may occur in the apoplast of most, if not all plants.
